Organism: Rattus norvegicus (translated from human by orthology)

Regulation collected from pathway and interaction resources:
Phosphorylation at Ser484 by [this gene product] [HPRD, KEA, PhosphoSite, SIGNOR, phosphoELM; PMID 18669648, 19651622, 20068231, 8144599, 8120045]
Phosphorylation at Thr485 by [this gene product] [HPRD, KEA, PhosphoSite, RLIMS-P, SIGNOR, phosphoELM; PMID 18669648, 19651622, 8144599, 8120045]

Target: Grk5
Identifier: Q62833
Protein name: G protein-coupled receptor kinase 5